Prephenate biosynthesis in Bacillus smithii 7_3_47FAA

Class: Metabolic intermediate biosynthesis. Proteins placed by automatic annotation (unreviewed entries).

Sub-pathway: prephenate from chorismate
Step 1 of 1: chorismate mutase (EC 5.4.99.5). Genes: HMPREF1015_00075 (G9QP58)
  chorismate = prephenate [RHEA:13897]
